Pentose phosphate pathway in Bordetella genomosp. 11

Class: Carbohydrate degradation. Proteins placed by automatic annotation (unreviewed entries).

Sub-pathway: D-ribose 5-phosphate from D-ribulose 5-phosphate (non-oxidative stage)
Step 1 of 1: ribose-5-phosphate isomerase (EC 5.3.1.6). Genes: rpiA (CAL28_18930, A0A261UKD9)
  aldehydo-D-ribose 5-phosphate = D-ribulose 5-phosphate [RHEA:14657]

Sub-pathway: D-glyceraldehyde 3-phosphate and beta-D-fructose 6-phosphate from D-ribose 5-phosphate and D-xylulose 5-phosphate (non-oxidative stage)
Step 2 of 3: transaldolase (EC 2.2.1.2). Genes: tal (CAL28_23910, A0A261UMX0)
  D-sedoheptulose 7-phosphate + D-glyceraldehyde 3-phosphate = D-erythrose 4-phosphate + beta-D-fructose 6-phosphate [RHEA:17053]

Sub-pathway: D-ribulose 5-phosphate from D-glucose 6-phosphate (oxidative stage)
Step 1 of 3: glucose-6-phosphate dehydrogenase (NADP(+)) (EC 1.1.1.49); glucose-6-phosphate dehydrogenase [NAD(P)(+)] (EC 1.1.1.363). Genes: zwf (CAL28_23920, A0A261UKS8)
  D-glucose 6-phosphate + NADP(+) = 6-phospho-D-glucono-1,5-lactone + NADPH + H(+) [RHEA:15841]
Step 2 of 3: 6-phosphogluconolactonase (EC 3.1.1.31). Genes: pgl (CAL28_23930, A0A261UL50)
  6-phospho-D-glucono-1,5-lactone + H2O = 6-phospho-D-gluconate + H(+) [RHEA:12556]

Not placed at a step:
Other members. Genes: CAL28_23915 (A0A261UK23)
